Lipoprotein biosynthesis (N-acyl transfer) in Corynebacterium kroppenstedtii DSM 44385

Class: Protein modification. Proteins placed by automatic annotation (unreviewed entries).

Member: apolipoprotein N-acyltransferase (EC 2.3.1.269). Genes: ppm2 (ckrop_0896, C4LIJ5)
  N-terminal S-1,2-diacyl-sn-glyceryl-L-cysteinyl-[lipoprotein] + a glycerophospholipid = N-acyl-S-1,2-diacyl-sn-glyceryl-L-cysteinyl-[lipoprotein] + a 2-acyl-sn-glycero-3-phospholipid + H(+) [RHEA:48228]
